A KEGG organism pathway
Organism: Otolemur garnettii (small-eared galago) (Eukaryotes > Animals > Mammals > Primates)
Derived from the reference map by orthology, which does not show that the pathway is active here.

Interactions and regulation (reference wiring, genes placed by orthology):
- TLR1 binds TLR2.
- TLR2 activates RAC1 and the complex of MYD88 + TOLLIP + TIRAP.
- RAC1 activates PIK3CB group (PIK3CB, PIK3CD, PIK3CA, PIK3R1, PIK3R3, PIK3R2).
- PIK3CB group indirectly activates AKT1/AKT3/AKT2.
- AKT1/AKT3/AKT2 indirectly activates NFKB1/RELA.
- NFKB1/RELA induces expression of TNF, IL1B, IL6, IL12A/IL12B, CXCL8, CCL5, 100955463 [CCL3]/100955778 [CCL3] and 100955150 [CCL4].
- LY96 binds TLR4.
- TLR4 activates MYD88 and TICAM2.
- TICAM2 activates TICAM1.
- TICAM1 activates TRAF3 and the complex of TRAF6 + RIPK1.
- The complex of TRAF6 + RIPK1 activates MAP3K7.
- MAP3K7 activates IKBKB, MAP2K3/MAP2K6 and MAP2K4/MAP2K7 by phosphorylation.
- IKBKB phosphorylates NFKBIA.
- NFKBIA inhibits NFKB1/RELA.
- MAP2K4/MAP2K7 phosphorylates MAPK9/MAPK10/MAPK8.
- MAPK9/MAPK10/MAPK8 phosphorylates FOS/JUN.
- FOS/JUN induces expression of TNF, IL1B, IL6, IL12A/IL12B, CXCL8, CCL5, 100955463 [CCL3]/100955778 [CCL3] and 100955150 [CCL4].
- MAP2K3/MAP2K6 phosphorylates MAPK14 group (MAPK14, MAPK13, MAPK11, MAPK12).
- MAPK14 group activates FOS/JUN.
- TRAF3 activates the complex of TBK1 + IKBKE.
- The complex of TBK1 + IKBKE activates IRF7 and IRF3 by phosphorylation.
- IRF7 induces expression of 100945309 [IFNA] group (100945309 [IFNA], 100945944 [IFNA], 100946255 [IFNA], 100955951 [IFNA], 100956963 [IFNA], 100957574 [IFNA], 100958440 [IFNA], 100958763 [IFNA], 100959074 [IFNA], 100962353 [IFNA]) and IFNB1.
- IRF3 induces expression of CD40, CD86, IFNB1, CXCL10, CXCL11 and CXCL9.
- MYD88 activates the complex of IRAK1 + IRAK4 and FADD.
- FADD activates CASP8.
- The complex of IRAK1 + IRAK4 activates TRAF6.
- TRAF6 activates MAP3K7 and IRF5.
- IRF5 induces expression of TNF, IL1B, IL6, IL12A/IL12B, CXCL8, CCL5, 100955463 [CCL3]/100955778 [CCL3], 100945309 [IFNA] group and IFNB1.
- IRF5 is linked to 100955150 [CCL4] (relation type not given).
- TLR6 binds TLR2.
- CD14 activates TLR4.
- The complex of MYD88 + TIRAP activates TRAF6.
- TAB1 binds TAB2 and MAP3K7.
- The complex of IKBKB + CHUK + IKBKG activates NFKB1.
- TLR5 activates MYD88.
- RIPK1 inhibits TRAF6.
- MAP3K8 inhibits NFKB1.
- MAP3K8 phosphorylates MAP2K1/MAP2K2.
- MAP2K1/MAP2K2 phosphorylates MAPK1/MAPK3.
- MAPK1/MAPK3 activates FOS/JUN.
- 100961427 [TLR9] activates MYD88.
- MYD88 activates IRAK1.
- TLR3 activates TICAM1.
- TLR7/TLR8 binds MYD88.
- IRAK4 binds TRAF6.
- IRAK4 activates IRAK1 by phosphorylation.
- IRAK1 activates IRF7 by phosphorylation.
- TRAF6 activates IRF7 by phosphorylation.
- SPP1 activates IRF7.
- CHUK phosphorylates IRF7.
- 100945309 [IFNA] group activates IFNAR1/IFNAR2.
- IFNAR1/IFNAR2 activates JAK1 and TYK2.
- TYK2 activates the complex of IRF9 + STAT2 + STAT1.
- The complex of IRF9 + STAT2 + STAT1 induces expression of CXCL10 and CXCL11.
- JAK1 activates the complex of IRF9 + STAT2 + STAT1.
- IFNB1 activates IFNAR1/IFNAR2.
- STAT1 induces expression of CXCL9.

Genes:
- TBK1 (100940759): serine/threonine-protein kinase TBK1 [K05410; EC 2.7.11.10]
- IKBKE (100941040): inhibitor of nuclear factor kappa-B kinase subunit epsilon isoform X1 [K07211; EC 2.7.11.10]
- IRF3 (100943304): interferon regulatory factor 3 isoform X2 [K05411]
- CD40 (100943964): tumor necrosis factor receptor superfamily member 5 isoform X1 [K03160]
- IRF9 (100944155): interferon regulatory factor 9 [K04693]
- STAT2 (100944401): signal transducer and activator of transcription 2 isoform X2 [K11221]
- TLR5 (100944836): toll-like receptor 5 [K10168]
- IL1B (100944877): interleukin-1 beta [K04519]
- LBP (100945033): lipopolysaccharide-binding protein [K05399]
- 100945309: interferon alpha [K05414]
- TRAF6 (100945817): TNF receptor-associated factor 6 [K03175; EC 2.3.2.27]
- MAP2K4 (100945898): dual specificity mitogen-activated protein kinase kinase 4 isoform X4 [K04430; EC 2.7.12.2]
- 100945944: interferon alpha [K05414]
- TOLLIP (100945973): toll-interacting protein [K05402]
- AKT1 (100945977): RAC-alpha serine/threonine-protein kinase [K04456; EC 2.7.11.1]
- IKBKB (100946157): inhibitor of nuclear factor kappa-B kinase subunit beta [K07209; EC 2.7.11.10]
- 100946255: interferon alpha [K05414]
- TLR1 (100946573): toll-like receptor 1 [K05398]
- PIK3CB (100947138): phosphatidylinositol 4,5-bisphosphate 3-kinase catalytic subunit beta isoform [K00922; EC 2.7.1.153]
- TRAF3 (100947925): TNF receptor-associated factor 3 isoform X1 [K03174]
- CXCL11 (100947984): C-X-C motif chemokine 11 [K12672]
- NFKBIA (100947991): NF-kappa-B inhibitor alpha [K04734]
- CXCL10 (100948306): C-X-C motif chemokine 10 [K12671]
- CD86 (100948329): T-lymphocyte activation antigen CD86 isoform X3 [K05413]
- MYD88 (100948454): myeloid differentiation primary response protein MyD88 [K04729]
- CXCL9 (100948618): C-X-C motif chemokine 9 [K05416]
- RIPK1 (100949124): receptor-interacting serine/threonine-protein kinase 1 [K02861; EC 2.7.11.1]
- IL6 (100949231): LOW QUALITY PROTEIN: interleukin-6 [K05405]
- CHUK (100949554): inhibitor of nuclear factor kappa-B kinase subunit alpha isoform X1 [K04467; EC 2.7.11.10]
- TAB1 (100949838): TGF-beta-activated kinase 1 and MAP3K7-binding protein 1 [K04403]
- PIK3R1 (100949858): phosphatidylinositol 3-kinase regulatory subunit alpha isoform X1 [K02649]
- IRF7 (100950073): interferon regulatory factor 7 isoform X1 [K09447]
- CTSK (100950359): cathepsin K isoform X3 [K01371; EC 3.4.22.38]
- NFKB1 (100951061): nuclear factor NF-kappa-B p105 subunit isoform X1 [K02580]
- RAC1 (100951369): ras-related C3 botulinum toxin substrate 1 [K04392]
- MAPK1 (100951533): mitogen-activated protein kinase 1 [K04371; EC 2.7.11.24]
- IRAK1 (100951843): interleukin-1 receptor-associated kinase 1 [K04730; EC 2.7.11.1]
- PIK3R3 (100952580): phosphatidylinositol 3-kinase regulatory subunit gamma isoform X2 [K02649]
- PIK3CD (100953367): phosphatidylinositol 4,5-bisphosphate 3-kinase catalytic subunit delta isoform [K00922; EC 2.7.1.153]
- FOS (100953435): proto-oncogene c-Fos [K04379]
- MAP3K8 (100953651): mitogen-activated protein kinase kinase kinase 8 [K04415; EC 2.7.11.25]
- PIK3CA (100954109): phosphatidylinositol 4,5-bisphosphate 3-kinase catalytic subunit alpha isoform [K00922; EC 2.7.1.153]
- JAK1 (100955095): tyrosine-protein kinase JAK1 [K11217; EC 2.7.10.2]
- 100955150: C-C motif chemokine 4 [K12964]
- AKT3 (100955276): RAC-gamma serine/threonine-protein kinase [K04456; EC 2.7.11.1]
- 100955463: C-C motif chemokine 3 [K05408]
- 100955778: C-C motif chemokine 3 [K05408]
- MAP2K3 (100955929): dual specificity mitogen-activated protein kinase kinase 3 isoform X2 [K04432; EC 2.7.12.2]
- 100955951: interferon alpha [K05414]
- TAB2 (100955970): TGF-beta-activated kinase 1 and MAP3K7-binding protein 2 [K04404]
- MAP2K2 (100956072): dual specificity mitogen-activated protein kinase kinase 2 isoform X2 [K04369; EC 2.7.12.2]
- MAPK14 (100956269): mitogen-activated protein kinase 14 isoform X1 [K04441; EC 2.7.11.24]
- TLR4 (100956359): toll-like receptor 4 [K10160]
- IRF5 (100956488): interferon regulatory factor 5 [K09446]
- TLR3 (100956502): toll-like receptor 3 [K05401]
- IRAK4 (100956612): interleukin-1 receptor-associated kinase 4 isoform X1 [K04733; EC 2.7.11.1]
- TIRAP (100956619): toll/interleukin-1 receptor domain-containing adapter protein [K05403]
- STAT1 (100956762): signal transducer and activator of transcription 1-alpha/beta [K11220]
- PIK3R2 (100956838): phosphatidylinositol 3-kinase regulatory subunit beta isoform X1 [K02649]
- 100956963: interferon alpha [K05414]
- CCL5 (100957034): C-C motif chemokine 5 [K12499]
- MAPK13 (100957118): mitogen-activated protein kinase 13 [K04441; EC 2.7.11.24]
- MAPK9 (100957169): mitogen-activated protein kinase 9 isoform X1 [K04440; EC 2.7.11.24]
- MAPK3 (100957343): mitogen-activated protein kinase 3 [K04371; EC 2.7.11.24]
- 100957574: interferon alpha [K05414]
- RELA (100957990): transcription factor p65 isoform X3 [K04735]
- CD14 (100958429): monocyte differentiation antigen CD14 [K04391]
- 100958440: interferon alpha [K05414]
- IFNAR1 (100958617): interferon alpha/beta receptor 1 [K05130]
- 100958763: interferon alpha [K05414]
- IKBKG (100958883): NF-kappa-B essential modulator isoform X1 [K07210]
- IL12A (100959043): LOW QUALITY PROTEIN: interleukin-12 subunit alpha [K05406]
- 100959074: interferon alpha [K05414]
- IFNAR2 (100959248): interferon alpha/beta receptor 2 isoform X1 [K05131]
- IFNB1 (100959385): interferon beta [K05415]
- SPP1 (100959433): osteopontin [K06250]
- AKT2 (100959825): RAC-beta serine/threonine-protein kinase isoform X1 [K04456; EC 2.7.11.1]
- MAP2K1 (100959926): dual specificity mitogen-activated protein kinase kinase 1 [K04368; EC 2.7.12.2]
- MAPK10 (100960275): mitogen-activated protein kinase 10 isoform X1 [K04440; EC 2.7.11.24]
- FADD (100960309): FAS-associated death domain protein [K02373]
- 100961427: toll-like receptor 9 isoform X1 [K10161]
- TICAM1 (100961846): TIR domain-containing adapter molecule 1 [K05842]
- IL12B (100962204): interleukin-12 subunit beta [K05425]
- TYK2 (100962299): non-receptor tyrosine-protein kinase TYK2 [K11219; EC 2.7.10.2]
- 100962353: interferon alpha [K05414]
- MAP2K6 (100962457): dual specificity mitogen-activated protein kinase kinase 6 [K04433; EC 2.7.12.2]
- MAP3K7 (100962907): mitogen-activated protein kinase kinase kinase 7 isoform X1 [K04427; EC 2.7.11.25]
- TNF (100963613): tumor necrosis factor [K03156]
- MAPK11 (100963993): mitogen-activated protein kinase 11 isoform X2 [K04441; EC 2.7.11.24]
- TLR2 (100964048): toll-like receptor 2 [K10159]
- MAPK12 (100964304): mitogen-activated protein kinase 12 [K04441; EC 2.7.11.24]
- TLR6 (100964309): toll-like receptor 6 [K10169]
- JUN (100965098): transcription factor AP-1 [K04448]
- TLR7 (100965410): toll-like receptor 7 [K05404]
- CASP8 (100965468): caspase-8 isoform X1 [K04398; EC 3.4.22.61]
- TLR8 (100965735): toll-like receptor 8 [K10170]
- LY96 (100966407): lymphocyte antigen 96 isoform X1 [K05400]
- MAP2K7 (100966900): dual specificity mitogen-activated protein kinase kinase 7 isoform X4 [K04431; EC 2.7.12.2]
- MAPK8 (100967053): mitogen-activated protein kinase 8 isoform X1 [K04440; EC 2.7.11.24]
- TICAM2 (105886305): TIR domain-containing adapter molecule 2 [K05409]
- CXCL8 (111725388): interleukin-8 [K10030]

Name of this pathway: Toll-like receptor signaling pathway - Otolemur garnettii (small-eared galago)
KEGG pathway oga04620
Class: Organismal Systems > Immune system

Specific families of pattern recognition receptors are responsible for detecting microbial pathogens and generating innate immune responses. Toll-like receptors (TLRs) are membrane-bound receptors identified as homologs of Toll in Drosophila. Mammalian TLRs are expressed on innate immune cells, such as macrophages and dendritic cells, and respond to the membrane components of Gram-positive or Gram-negative bacteria. Pathogen recognition by TLRs provokes rapid activation of innate immunity by inducing production of proinflammatory cytokines and upregulation of costimulatory molecules. TLR signaling pathways are separated into two groups: a MyD88-dependent pathway that leads to the production of proinflammatory cytokines with quick activation of NF-{kappa}B and MAPK, and a MyD88-independent pathway associated with the induction of IFN-beta and IFN-inducible genes, and maturation of dendritic cells with slow activation of NF-{kappa}B and MAPK.

Related pathways:
- MAPK signaling pathway; Cytokine-cytokine receptor interaction; NF-kappa B signaling pathway; Ubiquitin mediated proteolysis; PI3K-Akt signaling pathway; Apoptosis; Complement and coagulation cascades; JAK-STAT signaling pathway
